Glyoxylate and dicarboxylate metabolism - Micromonospora sagamiensis
KEGG pathway msag00630
Organism: Micromonospora sagamiensis (Prokaryotes > Bacteria > Actinomycetota > Micromonospora)
Projected from a reference pathway through KEGG orthologs, so not all of it need apply to this organism.
Class: Metabolism > Carbohydrate metabolism

Glyoxylate cycle (module M00012, complete in this genome):
1. Acetyl-CoA + Oxaloacetate <=> Citrate. Citrate + CoA <=> Acetyl-CoA + H2O + Oxaloacetate (R00351, EC 2.3.3.1). Catalysed by citrate synthase: GCM10017556_30850, gltA (GCM10017556_48460).
2. Citrate <=> cis-Aconitate. Citrate <=> cis-Aconitate + H2O (R01325, EC 4.2.1.3). Catalysed by aconitate hydratase A / 2-methylisocitrate dehydratase: GCM10017556_04900.
3. cis-Aconitate <=> Isocitrate. Isocitrate <=> cis-Aconitate + H2O (R01900, EC 4.2.1.3). Catalysed by aconitate hydratase A / 2-methylisocitrate dehydratase: GCM10017556_04900.
4. Isocitrate => Glyoxylate. Isocitrate <=> Succinate + Glyoxylate (R00479, EC 4.1.3.1). Catalysed by isocitrate/methylisocitrate lyase: aceA (GCM10017556_58600).
5. Acetyl-CoA + Glyoxylate <=> (S)-Malate. (S)-Malate + CoA <=> Acetyl-CoA + H2O + Glyoxylate (R00472, EC 2.3.3.9). Catalysed by malate synthase: aceB (GCM10017556_58590).
6. (S)-Malate <=> Oxaloacetate. (S)-Malate + NAD+ <=> Oxaloacetate + NADH + H+ (R00342, EC 1.1.1.37). Catalysed by malate dehydrogenase: mdh (GCM10017556_16440).

Further reactions:
  Acetyl-CoA => Acetoacetyl-CoA. 2 Acetyl-CoA <=> CoA + Acetoacetyl-CoA (R00238, EC 2.3.1.9). Catalysed by acetyl-CoA C-acetyltransferase: GCM10017556_13530, atoB (GCM10017556_27720), GCM10017556_34680.
  (2S)-Ethylmalonyl-CoA <=> (2R)-Ethylmalonyl-CoA (R09979, EC 5.1.99.1). Catalysed by methylmalonyl-CoA/ethylmalonyl-CoA epimerase: mce (GCM10017556_13540).
  (2R)-Ethylmalonyl-CoA <=> (2S)-Methylsuccinyl-CoA (R09292, EC 5.4.99.63). Catalysed by ethylmalonyl-CoA mutase: GCM10017556_13680.
  Propanoyl-CoA => (S)-Methylmalonyl-CoA. ATP + Propanoyl-CoA + HCO3- <=> ADP + Orthophosphate + (S)-Methylmalonyl-CoA (R01859, EC 6.4.1.3). Catalysed by acetyl-CoA/propionyl-CoA/long-chain acyl-CoA carboxylase, biotin carboxylase, biotin carboxyl carrier protein: GCM10017556_33730; propionyl-CoA/long-chain acyl-CoA carboxylase carboxyl transferase subunit: GCM10017556_33890.
  (S)-Methylmalonyl-CoA => (R)-Methylmalonyl-CoA. (R)-Methylmalonyl-CoA <=> (S)-Methylmalonyl-CoA (R02765, EC 5.1.99.1). Catalysed by methylmalonyl-CoA/ethylmalonyl-CoA epimerase: mce.
  (R)-Methylmalonyl-CoA <=> Succinyl-CoA (R00833, EC 5.4.99.2). Catalysed by methylmalonyl-CoA mutase, N-terminal domain: GCM10017556_33560.
  2-Phosphoglycolate => Glycolate. 2-Phosphoglycolate + H2O <=> Glycolate + Orthophosphate (R01334, EC 3.1.3.18). Catalysed by phosphoglycolate phosphatase: GCM10017556_30700.
  Glycolate + Oxygen <=> Glyoxylate + Hydrogen peroxide (R00475, EC 1.1.3.15). Catalysed by glycolate dehydrogenase FAD-linked subunit: GCM10017556_19970; glycolate dehydrogenase FAD-binding subunit: GCM10017556_28970.
  Hydrogen peroxide => Oxygen. 2 Hydrogen peroxide <=> Oxygen + 2 H2O (R00009, EC 1.11.1.6). Catalysed by catalase: GCM10017556_24670.
  Glyoxylate + L-Glutamate => 2-Oxoglutarate + Glycine. Glycine + 2-Oxoglutarate <=> Glyoxylate + L-Glutamate (R00372, EC 2.6.1.-). Catalysed by 2-aminoadipate transaminase: GCM10017556_24900, avtA (GCM10017556_26030).
  Glyoxylate => Glycine. L-Alanine + Glyoxylate <=> Pyruvate + Glycine (R00369, EC 2.6.1.-). Catalysed by 2-aminoadipate transaminase: GCM10017556_24900, avtA.
  Glycine => L-Serine. 5,10-Methylenetetrahydrofolate + Glycine + H2O <=> Tetrahydrofolate + L-Serine (R00945, EC 2.1.2.1). Catalysed by glycine hydroxymethyltransferase: glyA (GCM10017556_13860), GCM10017556_50610, glyA (GCM10017556_53960).
  Glycine => Ammonia. Glycine + Tetrahydrofolate + NAD+ <=> 5,10-Methylenetetrahydrofolate + Ammonia + CO2 + NADH + H+ (R01221, EC 1.4.1.27). Catalysed by glycine cleavage system P protein (glycine dehydrogenase): gcvP (GCM10017556_55320); dihydrolipoyl dehydrogenase: pdhD (GCM10017556_08230); glycine cleavage system T protein (aminomethyltransferase): gcvT (GCM10017556_08200); glycine cleavage system H protein: gcvH (GCM10017556_55410).
  Formate <=> CO2. Formate + NAD+ <=> H+ + CO2 + NADH (R00519, EC 1.17.1.9). Catalysed by formate dehydrogenase major subunit: GCM10017556_55620; formate dehydrogenase iron-sulfur subunit: GCM10017556_55610.
  2-Oxoglutarate + Glyoxylate => 2-Hydroxy-3-oxoadipate. 2-Hydroxy-3-oxoadipate + CO2 <=> 2-Oxoglutarate + Glyoxylate (R00474, EC 2.2.1.5). Catalysed by multifunctional 2-oxoglutarate metabolism enzyme: kgd (GCM10017556_14800).
  Glycolate => Glyoxylate. Glycolate + Acceptor <=> Glyoxylate + Reduced acceptor (R00476, EC 1.1.99.14). Catalysed by glycolate dehydrogenase FAD-linked subunit: GCM10017556_19970; glycolate dehydrogenase FAD-binding subunit: GCM10017556_28970.
  L-Glutamate => L-Glutamine. ATP + L-Glutamate + Ammonia <=> ADP + Orthophosphate + L-Glutamine (R00253, EC 6.3.1.2). Catalysed by glutamine synthetase: glnA (GCM10017556_08400), GCM10017556_08560.
  D-Glycerate => 2-Phospho-D-glycerate. D-Glycerate + ATP <=> 2-Phospho-D-glycerate + ADP (R08572, EC 2.7.1.165). Catalysed by glycerate 2-kinase: glxK (GCM10017556_08030).
  Acetate => Acetyl-CoA. ATP + Acetate + CoA <=> AMP + Diphosphate + Acetyl-CoA (R00235, EC 6.2.1.1). Catalysed by acetyl-CoA synthetase: acsA (GCM10017556_29940).
  4-Hydroxy-2-oxoglutarate <=> Pyruvate + Glyoxylate (R00470, EC 4.1.3.42). Catalysed by 2-dehydro-3-deoxyphosphogluconate aldolase / (4S)-4-hydroxy-2-oxoglutarate aldolase: eda (GCM10017556_04530), eda (GCM10017556_57840).

Modules complete in this genome:
  Glyoxylate cycle (M00012)
  Glycine cleavage system (M00621)
